# RNA processing > mRNA silencing > miRNA pathway > miRNA degradation > uridylyltransferase (HESO1)

Organism: Lotus japonicus
Source: MapMan bin assignment (MapMan store resource 543)

Genes assigned to this bin (1):
- lotjagi2g1v0269300

Identifier: 16.5.2.3.1
Parent bin: RNA processing > mRNA silencing > miRNA pathway > miRNA degradation
